# O-Antigen nucleotide sugar biosynthesis - Flavobacterium azooxidireducens
KEGG pathway faz00541
Organism: Flavobacterium azooxidireducens (Prokaryotes > Bacteria > Bacteroidota > Flavobacterium)
Genes are placed on KEGG's reference pathway by orthology. The organism may not use every step.
Class: Metabolism > Glycan biosynthesis and metabolism

dTDP-L-Rha biosynthesis, Glc-1P => dTDP-L-Rha (module M00793, complete in this genome):
1. D-Glucose 1-phosphate => dTDP-glucose. dTTP + D-Glucose 1-phosphate <=> Diphosphate + dTDP-glucose (R02328, EC 2.7.7.24). Catalysed by glucose-1-phosphate thymidylyltransferase: rfbA (M0M57_06685), M0M57_07010.
2. dTDP-glucose => dTDP-4-oxo-6-deoxy-D-glucose. dTDP-glucose <=> dTDP-4-oxo-6-deoxy-D-glucose + H2O (R06513, EC 4.2.1.46). Catalysed by dTDP-glucose 4,6-dehydratase: rfbB (M0M57_00300), M0M57_06760.
3. dTDP-4-oxo-6-deoxy-D-glucose <=> dTDP-4-dehydro-beta-L-rhamnose (R06514, EC 5.1.3.13). Catalysed by dTDP-4-dehydrorhamnose 3,5-epimerase: rfbC (M0M57_06690).
4. dTDP-4-dehydro-beta-L-rhamnose => dTDP-L-rhamnose. dTDP-L-rhamnose + NADP+ <=> dTDP-4-dehydro-beta-L-rhamnose + NADPH + H+ (R02777, EC 1.1.1.133). Catalysed by dTDP-4-dehydrorhamnose reductase: rfbD (M0M57_06695).

UDP-GalNAcA biosynthesis, UDP-GlcNAc => UDP-GalNAcA (module M01036, complete in this genome):
1. UDP-N-acetyl-alpha-D-glucosamine => UDP-N-acetyl-2-amino-2-deoxy-D-glucuronate. UDP-N-acetyl-alpha-D-glucosamine + 2 NAD+ + H2O <=> UDP-N-acetyl-2-amino-2-deoxy-D-glucuronate + 2 NADH + 2 H+ (R00421, EC 1.1.1.136). Catalysed by UDP-N-acetyl-D-glucosamine/UDP-N-acetyl-D-galactosamine dehydrogenase: M0M57_00305.
2. UDP-N-acetyl-2-amino-2-deoxy-D-glucuronate <=> UDP-N-acetyl-D-galactosaminuronic acid (R08706, EC 5.1.3.45). Catalysed by UDP-N-acetylglucosamine/UDP-N-acetyl-alpha-D-glucosaminouronate 4-epimerase: M0M57_00315.
3. From the substrate of step 1: UDP-N-acetyl-alpha-D-glucosamine <=> UDP-N-acetyl-D-galactosamine (R00418, EC 5.1.3.7). Catalysed by UDP-N-acetylglucosamine/UDP-N-acetyl-alpha-D-glucosaminouronate 4-epimerase: M0M57_00315.
4. UDP-N-acetyl-D-galactosamine => UDP-N-acetyl-D-galactosaminuronic acid. UDP-N-acetyl-D-galactosamine + 2 NAD+ + H2O <=> UDP-N-acetyl-D-galactosaminuronic acid + 2 NADH + 2 H+ (R06894, EC 1.1.1.-). Catalysed by UDP-N-acetyl-D-glucosamine/UDP-N-acetyl-D-galactosamine dehydrogenase: M0M57_00305.

Further reactions:
  UDP-glucose => UDP-glucuronate. UDP-glucose + H2O + 2 NAD+ <=> UDP-glucuronate + 2 NADH + 2 H+ (R00286, EC 1.1.1.22). Catalysed by UDPglucose 6-dehydrogenase: M0M57_00310.
  UDP-2-acetamido-2-deoxy-alpha-D-ribo-hex-3-uluronate => UDP-2-acetamido-3-amino-2,3-dideoxy-alpha-D-glucuronate. UDP-2-acetamido-2-deoxy-alpha-D-ribo-hex-3-uluronate + L-Glutamate <=> UDP-2-acetamido-3-amino-2,3-dideoxy-alpha-D-glucuronate + 2-Oxoglutarate (R10141, EC 2.6.1.98). Catalysed by UDP-2-acetamido-2-deoxy-ribo-hexuluronate aminotransferase: M0M57_04200.
  dTDP-4-oxo-6-deoxy-D-glucose => dTDP-4-amino-4,6-dideoxy-D-galactose. dTDP-4-amino-4,6-dideoxy-D-galactose + 2-Oxoglutarate <=> dTDP-4-oxo-6-deoxy-D-glucose + L-Glutamate (R04438, EC 2.6.1.59). Catalysed by dTDP-4-amino-4,6-dideoxygalactose transaminase: rffA (M0M57_06715).
  D-Mannose 1-phosphate <=> GDP-mannose. GTP + D-Mannose 1-phosphate <=> Diphosphate + GDP-mannose (R00885, EC 2.7.7.13). Catalysed by mannose-1-phosphate guanylyltransferase: M0M57_09610.

Other genes on the map:
  galE (M0M57_04195): UDP-glucose 4-epimerase GalE [K01784; EC 5.1.3.2]
  M0M57_00295: NAD-dependent epimerase [K08679; EC 5.1.3.6]
  M0M57_02115: class I mannose-6-phosphate isomerase [K01809; EC 5.3.1.8]
  glmM (M0M57_14655): phosphoglucosamine mutase [K01840; EC 5.4.2.8]

Modules complete in this genome:
  CMP-KDO biosynthesis, ribulose-5P => CMP-KDO (M00063)
  dTDP-L-Rha biosynthesis, Glc-1P => dTDP-L-Rha (M00793)
  CMP-KDN biosynthesis, Man-6P => CMP-KDN (M00954)
  UDP-GalNAcA biosynthesis, UDP-GlcNAc => UDP-GalNAcA (M01036)
